A KEGG organism pathway
Organism: Eubacterium callanderi (Prokaryotes > Bacteria > Clostridia > Eubacterium)
Derived from the reference map by orthology, which does not show that the pathway is active here.

Reactions
- UDP-N-acetyl-alpha-D-glucosamine => UDP-N-acetyl-3-(1-carboxyvinyl)-D-glucosamine. Phosphoenolpyruvate + UDP-N-acetyl-alpha-D-glucosamine <=> UDP-N-acetyl-3-(1-carboxyvinyl)-D-glucosamine + Orthophosphate (R00660, EC 2.5.1.7). Catalysed by UDP-N-acetylglucosamine 1-carboxyvinyltransferase: ELI_0147.
- UDP-N-acetyl-3-(1-carboxyvinyl)-D-glucosamine => UDP-N-acetylmuramate. UDP-N-acetylmuramate + NAD+ <=> UDP-N-acetyl-3-(1-carboxyvinyl)-D-glucosamine + NADH + H+ (R03191, EC 1.3.1.98). Catalysed by UDP-N-acetylmuramate dehydrogenase: ELI_1162.
- UDP-N-acetylmuramate => UDP-N-acetylmuramoyl-L-alanine. ATP + UDP-N-acetylmuramate + L-Alanine <=> ADP + Orthophosphate + UDP-N-acetylmuramoyl-L-alanine (R03193, EC 6.3.2.8). Catalysed by UDP-N-acetylmuramate--alanine ligase: ELI_3802.
- UDP-N-acetylmuramoyl-L-alanine => UDP-N-acetylmuramoyl-L-alanyl-D-glutamate. ATP + UDP-N-acetylmuramoyl-L-alanine + D-Glutamate <=> ADP + Orthophosphate + UDP-N-acetylmuramoyl-L-alanyl-D-glutamate (R02783, EC 6.3.2.9). Catalysed by UDP-N-acetylmuramoylalanine--D-glutamate ligase: ELI_2528.
- UDP-N-acetylmuramoyl-L-alanyl-gamma-D-glutamyl-L-lysine + D-Alanyl-D-alanine => UDPMurNAc(oyl-L-Ala-D-gamma-Glu-L-Lys-D-Ala-D-Ala). ATP + UDP-N-acetylmuramoyl-L-alanyl-gamma-D-glutamyl-L-lysine + D-Alanyl-D-alanine <=> ADP + Orthophosphate + UDPMurNAc(oyl-L-Ala-D-gamma-Glu-L-Lys-D-Ala-D-Ala) (R04573, EC 6.3.2.10). Catalysed by UDP-N-acetylmuramoyl-tripeptide--D-alanyl-D-alanine ligase: ELI_2530.
- UDPMurNAc(oyl-L-Ala-D-gamma-Glu-L-Lys-D-Ala-D-Ala) + di-trans,poly-cis-Undecaprenyl phosphate => MurAc(oyl-L-Ala-D-gamma-Glu-L-Lys-D-Ala-D-Ala)-diphospho-undecaprenol. UDPMurNAc(oyl-L-Ala-D-gamma-Glu-L-Lys-D-Ala-D-Ala) + di-trans,poly-cis-Undecaprenyl phosphate <=> UMP + MurAc(oyl-L-Ala-D-gamma-Glu-L-Lys-D-Ala-D-Ala)-diphospho-undecaprenol (R05629, EC 2.7.8.13). Catalysed by phospho-N-acetylmuramoyl-pentapeptide-transferase: ELI_2529.
- MurAc(oyl-L-Ala-D-gamma-Glu-L-Lys-D-Ala-D-Ala)-diphospho-undecaprenol => Undecaprenyl-diphospho-N-acetylmuramoyl-(N-acetylglucosamine)-L-alanyl-gamma-D-glutamyl-L-lysyl-D-alanyl-D-alanine. MurAc(oyl-L-Ala-D-gamma-Glu-L-Lys-D-Ala-D-Ala)-diphospho-undecaprenol + UDP-N-acetyl-alpha-D-glucosamine <=> Undecaprenyl-diphospho-N-acetylmuramoyl-(N-acetylglucosamine)-L-alanyl-gamma-D-glutamyl-L-lysyl-D-alanyl-D-alanine + UDP (R05662, EC 2.4.1.227). Catalysed by UDP-N-acetylglucosamine--N-acetylmuramyl-(pentapeptide) pyrophosphoryl-undecaprenol N-acetylglucosamine transferase: ELI_2526.
- Undecaprenyl-diphospho-N-acetylmuramoyl-(N-acetylglucosamine)-L-alanyl-gamma-D-glutamyl-L-lysyl-D-alanyl-D-alanine => Undecaprenyl-diphospho-N-acetylmuramoyl-(N-acetylglucosamine)-L-alanyl-D-isoglutaminyl-L-lysyl-D-alanyl-D-alanine. ATP + Undecaprenyl-diphospho-N-acetylmuramoyl-(N-acetylglucosamine)-L-alanyl-gamma-D-glutamyl-L-lysyl-D-alanyl-D-alanine + Ammonia <=> ADP + Orthophosphate + Undecaprenyl-diphospho-N-acetylmuramoyl-(N-acetylglucosamine)-L-alanyl-D-isoglutaminyl-L-lysyl-D-alanyl-D-alanine (R05030, EC 6.3.5.13). Catalysed by lipid II isoglutaminyl synthase (glutamine-hydrolysing): ELI_2202; lipid II isoglutaminyl synthase (glutamine-hydrolysing): ELI_2201.
- UDP-N-acetylmuramoyl-L-alanyl-D-glutamate => UDP-N-acetylmuramoyl-L-alanyl-gamma-D-glutamyl-meso-2,6-diaminopimelate. ATP + UDP-N-acetylmuramoyl-L-alanyl-D-glutamate + meso-2,6-Diaminoheptanedioate <=> ADP + Orthophosphate + UDP-N-acetylmuramoyl-L-alanyl-gamma-D-glutamyl-meso-2,6-diaminopimelate (R02788, EC 6.3.2.13). Catalysed by UDP-N-acetylmuramoyl-L-alanyl-D-glutamate--2,6-diaminopimelate ligase: ELI_0490.
- UDP-N-acetylmuramoyl-L-alanyl-gamma-D-glutamyl-meso-2,6-diaminopimelate + D-Alanyl-D-alanine => UDP-N-acetylmuramoyl-L-alanyl-D-glutamyl-6-carboxy-L-lysyl-D-alanyl-D-alanine. ATP + UDP-N-acetylmuramoyl-L-alanyl-gamma-D-glutamyl-meso-2,6-diaminopimelate + D-Alanyl-D-alanine <=> ADP + Orthophosphate + UDP-N-acetylmuramoyl-L-alanyl-D-glutamyl-6-carboxy-L-lysyl-D-alanyl-D-alanine (R04617, EC 6.3.2.10). Catalysed by UDP-N-acetylmuramoyl-tripeptide--D-alanyl-D-alanine ligase: ELI_2530.
- UDP-N-acetylmuramoyl-L-alanyl-D-glutamyl-6-carboxy-L-lysyl-D-alanyl-D-alanine + di-trans,poly-cis-Undecaprenyl phosphate => Undecaprenyl-diphospho-N-acetylmuramoyl-L-alanyl-D-glutamyl-meso-2,6-diaminopimeloyl-D-alanyl-D-alanine. UDP-N-acetylmuramoyl-L-alanyl-D-glutamyl-6-carboxy-L-lysyl-D-alanyl-D-alanine + di-trans,poly-cis-Undecaprenyl phosphate <=> UMP + Undecaprenyl-diphospho-N-acetylmuramoyl-L-alanyl-D-glutamyl-meso-2,6-diaminopimeloyl-D-alanyl-D-alanine (R05630, EC 2.7.8.13). Catalysed by phospho-N-acetylmuramoyl-pentapeptide-transferase: ELI_2529.
- Undecaprenyl-diphospho-N-acetylmuramoyl-L-alanyl-D-glutamyl-meso-2,6-diaminopimeloyl-D-alanyl-D-alanine => Undecaprenyl-diphospho-N-acetylmuramoyl-(N-acetylglucosamine)-L-alanyl-D-glutamyl-meso-2,6-diaminopimeloyl-D-alanyl-D-alanine. Undecaprenyl-diphospho-N-acetylmuramoyl-L-alanyl-D-glutamyl-meso-2,6-diaminopimeloyl-D-alanyl-D-alanine + UDP-N-acetyl-alpha-D-glucosamine <=> Undecaprenyl-diphospho-N-acetylmuramoyl-(N-acetylglucosamine)-L-alanyl-D-glutamyl-meso-2,6-diaminopimeloyl-D-alanyl-D-alanine + UDP (R05032, EC 2.4.1.227). Catalysed by UDP-N-acetylglucosamine--N-acetylmuramyl-(pentapeptide) pyrophosphoryl-undecaprenol N-acetylglucosamine transferase: ELI_2526.
- UDP-N-acetyl-3-(1-carboxyvinyl)-D-glucosamine => UDP-N-acetylmuramate. UDP-N-acetylmuramate + NADP+ <=> UDP-N-acetyl-3-(1-carboxyvinyl)-D-glucosamine + NADPH + H+ (R03192, EC 1.3.1.98). Catalysed by UDP-N-acetylmuramate dehydrogenase: ELI_1162.
- D-Alanine <=> D-Alanyl-D-alanine. ATP + 2 D-Alanine <=> ADP + Orthophosphate + D-Alanyl-D-alanine (R01150, EC 6.3.2.4). Catalysed by D-alanine-D-alanine ligase: ELI_4118.
- trans,trans-Farnesyl diphosphate => di-trans,poly-cis-Undecaprenyl diphosphate. trans,trans-Farnesyl diphosphate + 8 Isopentenyl diphosphate <=> di-trans,poly-cis-Undecaprenyl diphosphate + 8 Diphosphate (R06447, EC 2.5.1.31). Catalysed by undecaprenyl diphosphate synthase: ELI_1569.
- di-trans,poly-cis-Undecaprenyl diphosphate => di-trans,poly-cis-Undecaprenyl phosphate. di-trans,poly-cis-Undecaprenyl diphosphate + H2O <=> di-trans,poly-cis-Undecaprenyl phosphate + Orthophosphate (R05627, EC 3.6.1.27). Catalysed by undecaprenyl-diphosphatase: ELI_3979, ELI_3980.

Other genes on the map
- ELI_2665: hypothetical protein [K05366; EC 2.4.99.28, 3.4.16.4]
- ELI_3535: hypothetical protein [K05366; EC 2.4.99.28, 3.4.16.4]
- ELI_2527: hypothetical protein [K03588; EC 2.4.99.28]
- ELI_1600: putative Rod shape-determining protein RodA [K05837; EC 2.4.99.28]
- ELI_2531: hypothetical protein [K08384]
- ELI_1497: D-alanyl-D-alanine carboxypeptidase [K07258; EC 3.4.16.4]
- ELI_3287: hypothetical protein [K07258; EC 3.4.16.4]
- ELI_3595: peptidase M15B and M15C DD-carboxypeptidase VanY/endolysin [K07260; EC 3.4.17.14]

The pathway described above: Peptidoglycan biosynthesis - Eubacterium callanderi
KEGG pathway elm00550
Class: Metabolism > Glycan biosynthesis and metabolism

Peptidoglycan is a macromolecule made of long aminosugar strands cross-linked by short peptides. It forms the cell wall in bacteria surrounding the cytoplasmic membrane. The glycan strands are typically comprised of repeating N-acetylglucosamine (GlcNAc) and N-acetylmuramic acid (MurNAc) disaccharides. Each MurNAc is linked to a peptide of three to five amino acid residues. Disaccharide subunits are first assembled on the cytoplasmic side of the bacterial membrane on a polyisoprenoid anchor (lipid I and II). Polymerization of disaccharide subunits by transglycosylases and cross-linking of glycan strands by transpeptidases occur on the other side of the membrane. Bacterial cell wall biosynthesis inhibitors form a major class of antibiotics.
